O-Antigen nucleotide sugar biosynthesis - Leifsonia sp. PS1209
KEGG pathway leif00541
Organism: Leifsonia sp. PS1209 (Prokaryotes > Bacteria > Actinomycetota > Leifsonia)
Genes are placed on KEGG's reference pathway by orthology. The organism may not use every step.
Only part of this genome's gene assignments is listed here.
Class: Metabolism > Glycan biosynthesis and metabolism

[dTDP-L-Rha biosynthesis, Glc-1P => dTDP-L-Rha (module M00793, complete in this genome)]
1) D-Glucose 1-phosphate => dTDP-glucose. dTTP + D-Glucose 1-phosphate <=> Diphosphate + dTDP-glucose (R02328, EC 2.7.7.24). Catalysed by glucose-1-phosphate thymidylyltransferase: rfbA (HF024_05075).
2) dTDP-glucose => dTDP-4-oxo-6-deoxy-D-glucose. dTDP-glucose <=> dTDP-4-oxo-6-deoxy-D-glucose + H2O (R06513, EC 4.2.1.46). Catalysed by dTDP-glucose 4,6-dehydratase: rfbB (HF024_05060).
3) dTDP-4-oxo-6-deoxy-D-glucose => dTDP-4-dehydro-beta-L-rhamnose. Reaction R06514.
4) dTDP-4-dehydro-beta-L-rhamnose => dTDP-L-rhamnose. dTDP-L-rhamnose + NADP+ <=> dTDP-4-dehydro-beta-L-rhamnose + NADPH + H+ (R02777, EC 1.1.1.133). Catalysed by dTDP-4-dehydrorhamnose reductase: rfbD (HF024_05055).

[Further reactions]
- D-Mannose 1-phosphate <=> GDP-mannose. GTP + D-Mannose 1-phosphate <=> Diphosphate + GDP-mannose (R00885, EC 2.7.7.13). Catalysed by mannose-1-phosphate guanylyltransferase: HF024_04865.
- D-Glucose 1-phosphate <=> UDP-glucose. UTP + D-Glucose 1-phosphate <=> Diphosphate + UDP-glucose (R00289, EC 2.7.7.9). Catalysed by UTP--glucose-1-phosphate uridylyltransferase: galU (HF024_13255), galU (HF024_17690).
- N-Acetyl-alpha-D-glucosamine 1-phosphate => UDP-N-acetyl-alpha-D-glucosamine. UTP + N-Acetyl-alpha-D-glucosamine 1-phosphate <=> Diphosphate + UDP-N-acetyl-alpha-D-glucosamine (R00416, EC 2.7.7.23). Catalysed by bifunctional UDP-N-acetylglucosamine pyrophosphorylase / glucosamine-1-phosphate N-acetyltransferase: glmU (HF024_12855).

[Modules complete in this genome]
- dTDP-L-Rha biosynthesis, Glc-1P => dTDP-L-Rha (M00793)
